Pathway: Alanine, aspartate and glutamate metabolism - Opisthorchis viverrini (Southeast Asian liver fluke)
KEGG pathway ovi00250
Organism: Opisthorchis viverrini (Southeast Asian liver fluke) (Eukaryotes > Animals > other Protostomes > Flatworms)
Genes are placed on KEGG's reference pathway by orthology. The organism may not use every step.
Only part of this genome's gene assignments is listed here.
Class: Metabolism > Amino acid metabolism

## Reactions
L-Glutamate <=> Ammonia + 2-Oxoglutarate. L-Glutamate + NAD+ + H2O <=> 2-Oxoglutarate + Ammonia + NADH + H+ (R00243, EC 1.4.1.3). Catalysed by glutamate dehydrogenase (NAD(P)+): T265_01567.
L-Glutamate <=> Ammonia + 2-Oxoglutarate. L-Glutamate + NADP+ + H2O <=> 2-Oxoglutarate + Ammonia + NADPH + H+ (R00248, EC 1.4.1.3). Catalysed by glutamate dehydrogenase (NAD(P)+): T265_01567.
L-Glutamate => L-Glutamine. ATP + L-Glutamate + Ammonia <=> ADP + Orthophosphate + L-Glutamine (R00253, EC 6.3.1.2). Catalysed by glutamine synthetase: T265_09670, T265_09671.
2-Oxoglutaramate => 2-Oxoglutarate. 2-Oxoglutaramate + H2O <=> 2-Oxoglutarate + Ammonia (R00269, EC 3.5.1.3). Catalysed by omega-amidase: T265_10481.
L-Glutamine => D-Glucosamine 6-phosphate. L-Glutamine + D-Fructose 6-phosphate <=> L-Glutamate + D-Glucosamine 6-phosphate (R00768, EC 2.6.1.16). Catalysed by glutamine---fructose-6-phosphate transaminase (isomerizing): T265_08271.
(S)-1-Pyrroline-5-carboxylate <=> L-Glutamate. (S)-1-Pyrroline-5-carboxylate + NAD+ + 2 H2O <=> L-Glutamate + NADH + H+ (R00707, EC 1.2.1.88). Catalysed by 1-pyrroline-5-carboxylate dehydrogenase: T265_05082.
(S)-1-Pyrroline-5-carboxylate <=> L-Glutamate. (S)-1-Pyrroline-5-carboxylate + NADP+ + 2 H2O <=> L-Glutamate + NADPH + H+ (R00708, EC 1.2.1.88). Catalysed by 1-pyrroline-5-carboxylate dehydrogenase: T265_05082.
L-Alanine <=> Pyruvate. L-Alanine + 2-Oxoglutarate <=> Pyruvate + L-Glutamate (R00258, EC 2.6.1.2). Catalysed by alanine transaminase: T265_00993, T265_10908.
2-Oxosuccinamate => Oxaloacetate. 2-Oxosuccinamate + H2O <=> Oxaloacetate + Ammonia (R00348, EC 3.5.1.3). Catalysed by omega-amidase: T265_10481.
L-Aspartate <=> Oxaloacetate. L-Aspartate + 2-Oxoglutarate <=> Oxaloacetate + L-Glutamate (R00355, EC 2.6.1.1). Catalysed by aspartate aminotransferase, cytoplasmic: T265_01360.
D-Aspartate => Oxaloacetate. D-Aspartate + H2O + Oxygen <=> Oxaloacetate + Ammonia + Hydrogen peroxide (R00359, EC 1.4.3.1). Catalysed by D-aspartate oxidase: T265_00312.
L-Aspartate => N6-(1,2-Dicarboxyethyl)-AMP. GTP + IMP + L-Aspartate <=> GDP + Orthophosphate + N6-(1,2-Dicarboxyethyl)-AMP (R01135, EC 6.3.4.4). Catalysed by adenylosuccinate synthase: T265_04137.
N6-(1,2-Dicarboxyethyl)-AMP => Fumarate. N6-(1,2-Dicarboxyethyl)-AMP <=> Fumarate + AMP (R01083, EC 4.3.2.2). Catalysed by adenylosuccinate lyase: T265_05566.
